Organism: Rhamnella rubrinervis. Proteins placed by automatic annotation (unreviewed entries).

Sub-pathway: (S)-3-hydroxy-3-methylglutaryl-CoA from 3-isovaleryl-CoA
Step 2 of 3: methylcrotonoyl-CoA carboxylase (EC 6.4.1.4). Genes: FNV43_RR22499 (A0A8K0DQK9)
  3-methylbut-2-enoyl-CoA + hydrogencarbonate + ATP = 3-methyl-(2E)-glutaconyl-CoA + ADP + phosphate + H(+) [RHEA:13589]

Pathway: L-leucine degradation (amino-acid degradation) in Rhamnella rubrinervis.
